# Protein modification > phosphorylation > protein aspartate phosphatase superfamily > FCP phosphatase families > subcluster H/CPL1-2 phosphatase

Organism: Amborella trichopoda
Source: MapMan bin assignment (PLAZA 5.0)

Genes assigned to this bin (2):
- ATR0618G329
- ATR0680G135

Identifier: 18.4.26.1.5
Parent bin: Protein modification > phosphorylation > protein aspartate phosphatase superfamily > FCP phosphatase families
